AGORA2 Clostridiales incertae sedis nov ERR2221388, a genome-scale metabolic model of Clostridiales incertae sedis nov ERR2221388: subsystems with one or two reactions

Phosphonate and phosphinate metabolism
- (2-Aminoethyl)phosphonate + Pyruvate -> L-alanine + Phosphonoacetaldehyde in the cytosol. 2 aminoethylphosphonate pyruvate transaminase (EC 2.6.1.37), encoded by Clostridiales_incertae_sedis_nov_ERR2221388.RAST.CDS.3720 or Clostridiales_incertae_sedis_nov_ERR2221388.RAST.CDS.1687.
- H2O + Phosphonoacetate <-> Acetate + phosphate in the cytosol. Phosphonoacetate phosphonohydrolase, encoded by Clostridiales_incertae_sedis_nov_ERR2221388.RAST.CDS.1562.

Glutathione metabolism
- L-cysteinylglycine + H2O -> L-cysteine + Glycine in the cytosol. Alanyl Aminopeptidase (Cys-Gly) (EC 3.4.11.1, 3.4.11.2, 3.4.11.23, 3.4.13.-, 3.4.13.18), encoded by Clostridiales_incertae_sedis_nov_ERR2221388.RAST.CDS.4071 or Clostridiales_incertae_sedis_nov_ERR2221388.RAST.CDS.3539.

Inositol phosphate metabolism
- ATP + 2-deoxy-5-keto-D-gluconic acid -> ADP + 6-phosphonato-5-dehydro-2-deoxy-D-gluconate(3-) + H+ in the cytosol. 2-Deoxy-5-Keto-D-gluconate kinase (EC 2.7.1.92), encoded by Clostridiales_incertae_sedis_nov_ERR2221388.RAST.CDS.2550.
- 6-phosphonato-5-dehydro-2-deoxy-D-gluconate(3-) -> Dihydroxyacetone phosphate + 3-oxopropanoate in the cytosol. 2-Deoxy-5-keto-D-gluconate 6-phosphate aldolase (EC 4.1.2.29), encoded by Clostridiales_incertae_sedis_nov_ERR2221388.RAST.CDS.2551.

Others
- NG,NG-Dimethyl-L-arginine + H2O <-> L-citrulline + Dimethylamine in the cytosol. NG,NG-Dimethyl-L-arginine dimethylamidohydrolase (EC 3.5.3.18), encoded by Clostridiales_incertae_sedis_nov_ERR2221388.RAST.CDS.1429.

Nucleotide sugar metabolism
- dTTP + D-Glucose 1-phosphate + H+ -> dTDP-glucose(2-) + Diphosphate in the cytosol. Glucose-1-Phosphate Thymidylyltransferase (EC 2.7.7.24), encoded by Clostridiales_incertae_sedis_nov_ERR2221388.RAST.CDS.4333 or Clostridiales_incertae_sedis_nov_ERR2221388.RAST.CDS.4347.
- dTDP-glucose(2-) -> dTDP-4-dehydro-6-deoxy-alpha-D-glucose(2-) + H2O in the cytosol. DTDPglucose 4, 6-Dehydratase (EC 4.2.1.46), encoded by Clostridiales_incertae_sedis_nov_ERR2221388.RAST.CDS.4348.

Galactose metabolism
- D-Glucose 1-phosphate + H+ + UTP <-> Diphosphate + UDPglucose in the cytosol. UTP-Glucose-1-Phosphate Uridylyltransferase (EC 2.7.7.9), no gene assigned.

Tetrahydrobiopterin metabolism
- GTP + H2O -> 7,8-dihydroneopterin 3-triphosphate(4-) + Formate + H+ in the cytosol. GTP Cyclohydrolase I (EC 3.5.4.16), encoded by Clostridiales_incertae_sedis_nov_ERR2221388.RAST.CDS.911.

Miscellaneous
- CO2 + H2O <-> H+ + Bicarbonate in the cytosol. Carboxylic Acid Dissociation (EC 4.2.1.1), encoded by Clostridiales_incertae_sedis_nov_ERR2221388.RAST.CDS.916.

Nitrogen metabolism
- H2O + NAD+ + Ammonium <-> 2 H+ + Hydroxylamine + NADH in the cytosol. NADH:hydroxylamine oxidoreductase, encoded by Clostridiales_incertae_sedis_nov_ERR2221388.RAST.CDS.3099.

Inorganic ion metabolism
- Mercury + NADP+ <-> H+ + Hg2+ + NADPH in the cytosol. Hg:NADP+ oxidoreductase, encoded by Clostridiales_incertae_sedis_nov_ERR2221388.RAST.CDS.2701.

Biosynthesis of siderophore group nonribosomal peptides
- H2O + Isochorismate -> 2,3-Dihydro-2,3-dihydroxybenzoate + Pyruvate in the cytosol. isochorismatase (EC 3.3.2.1), encoded by Clostridiales_incertae_sedis_nov_ERR2221388.RAST.CDS.1916.

Squalene and cholesterol synthesis
- Isopentenyl diphosphate <-> Dimethylallyl diphosphate in the cytosol. Isopentenyl-Diphosphate D-Isomerase (EC 5.3.3.2), encoded by Clostridiales_incertae_sedis_nov_ERR2221388.RAST.CDS.4090.

Aminophosphonate metabolism
- H2O + Phosphonoacetaldehyde -> Acetaldehyde + phosphate in the cytosol. phosphonoacetaldehyde hydrolase (EC 3.11.1.1), encoded by Clostridiales_incertae_sedis_nov_ERR2221388.RAST.CDS.3719.

Oxidative phosphorylation
- H2O + Diphosphate -> H+ + 2 phosphate in the cytosol. Inorganic Diphosphatase (EC 3.6.1.1), encoded by Clostridiales_incertae_sedis_nov_ERR2221388.RAST.CDS.501 or Clostridiales_incertae_sedis_nov_ERR2221388.RAST.CDS.989.

Lipoate metabolism
- ATP + Lipoate <-> lipoyl-AMP(1-) + Diphosphate in the cytosol. RE1944 (EC 2.3.1.65), encoded by Clostridiales_incertae_sedis_nov_ERR2221388.RAST.CDS.1401 or Clostridiales_incertae_sedis_nov_ERR2221388.RAST.CDS.268 or Clostridiales_incertae_sedis_nov_ERR2221388.RAST.CDS.1159.

Selenoamino acid metabolism
- ATP + H2O + Selenide -> AMP + phosphate + Selenophosphate in the cytosol. Selenophosphate Synthase (EC 2.7.9.3), encoded by Clostridiales_incertae_sedis_nov_ERR2221388.RAST.CDS.3347.

ROS detoxification
- 2 H+ + 2 superoxide -> Hydrogen peroxide + O2 in the cytosol. Superoxide Dismutase (EC 1.15.1.1), encoded by Clostridiales_incertae_sedis_nov_ERR2221388.RAST.CDS.4398.
- 2 Hydrogen peroxide -> 2 H2O + O2 in the cytosol. Hydrogen-Peroxide:Hydrogen-Peroxide Oxidoreductase Ec:1.11.1.6, encoded by Clostridiales_incertae_sedis_nov_ERR2221388.RAST.CDS.4133.

Sulfur metabolism
- H+ + NADPH + Oxidized thioredoxin <-> NADP+ + Reduced thioredoxin in the cytosol. Thioredoxin reductase (EC 1.8.1.9), encoded by Clostridiales_incertae_sedis_nov_ERR2221388.RAST.CDS.370 or Clostridiales_incertae_sedis_nov_ERR2221388.RAST.CDS.2678 or Clostridiales_incertae_sedis_nov_ERR2221388.RAST.CDS.3387 or Clostridiales_incertae_sedis_nov_ERR2221388.RAST.CDS.1564 or Clostridiales_incertae_sedis_nov_ERR2221388.RAST.CDS.197 or Clostridiales_incertae_sedis_nov_ERR2221388.RAST.CDS.2626.

Lipopolysaccharide biosynthesis
- (R)-3-Hydroxytetradecanoyl-[acyl-carrier protein] + UDP-3-O-(3-hydroxytetradecanoyl)-D-glucosamine -> acyl carrier protein + H+ + UDP-2,3-bis(3-hydroxytetradecanoyl)glucosamine in the cytosol. UDP-3-O-(3-hydroxymyristoyl)glucosamine acyltransferase (EC 2.3.1.191), encoded by Clostridiales_incertae_sedis_nov_ERR2221388.RAST.CDS.4322.

Unassigned
- Propinol adenylate + CoA <-> AMP + H+ + Propanoyl-CoA in the cytosol. Propinol Adenylate:Coa Ligase (AMP-Forming) Ec:6.2.1.17 Ec:6.2.1.1, encoded by Clostridiales_incertae_sedis_nov_ERR2221388.RAST.CDS.3741.
- ATP + D-glycerate -> 3-Phospho-D-glycerate + ADP + H+ in the cytosol. ATP:(R)-Glycerate 3-Phosphotransferase Ec:2.7.1.31, encoded by Clostridiales_incertae_sedis_nov_ERR2221388.RAST.CDS.2860.

CoA catabolism
- N-[(R)-pantothenoyl]-L-cysteinate + ATP <-> N-((R)-4-Phosphopantothenoyl)-L-cysteine + ADP + H+ in the cytosol. ATP:Pantothenate 4-Phosphotransferase (EC 2.7.1.33), encoded by Clostridiales_incertae_sedis_nov_ERR2221388.RAST.CDS.2825.